EMBL GEMs Lysinibacillus macroides DSM 54: Glyoxylate and dicarboxylate metabolism
Organism: Lysinibacillus macroides DSM 54
3 reactions and 4 genes.
The model file names no subsystems; reactions are grouped by the subsystem or pathway that their identifiers have in BiGG, VMH, KEGG or MetaCyc, so a group may be only a fragment of its pathway.

1. Glyoxylate oxidase
   Glyoxylate + H2O + NAD+ -> 2 H+ + NADH + Oxalate  (cytosol)
   Genes: WP_053993542.1 or WP_053997192.1

2. Glycine oxidase, EC 1.4.3.19, 1.4.3.3
   Glycine + H2O + O2 -> Glyoxylate + Hydrogen peroxide + Ammonium  (cytosol)
   Genes: WP_053993227.1

3. Serine-glyoxilate aminotransferase, EC 2.6.1.45
   Glyoxylate + L-Serine <-> Glycine + Hydroxypyruvate  (cytosol)
   Genes: WP_053994295.1